Regulon: Oropetium_20150105_11649 targets
Species: Oropetium thomaeum
Database: PlantRegMap
Method: promoter motif matches that lie in conserved elements or pass the FunTFBS conservation filter

Targets with a functional binding site (FunTFBS) (10):
Oropetium_20150105_25973, Oropetium_20150105_10171, Oropetium_20150105_12423, Oropetium_20150105_28319, Oropetium_20150105_10865, Oropetium_20150105_13139, Oropetium_20150105_25688, Oropetium_20150105_26098, Oropetium_20150105_12063, Oropetium_20150105_02816

Targets with a motif in a conserved element (77):
Oropetium_20150105_27876, Oropetium_20150105_24548, Oropetium_20150105_11319, Oropetium_20150105_18687, Oropetium_20150105_13966, Oropetium_20150105_26268, Oropetium_20150105_10308, Oropetium_20150105_19054, Oropetium_20150105_26823, Oropetium_20150105_19835, Oropetium_20150105_16868, Oropetium_20150105_13114, Oropetium_20150105_10427, Oropetium_20150105_10491, Oropetium_20150105_26754, Oropetium_20150105_07615, Oropetium_20150105_00903, Oropetium_20150105_17724, Oropetium_20150105_22712, Oropetium_20150105_26393, Oropetium_20150105_08915, Oropetium_20150105_20812, Oropetium_20150105_22215, Oropetium_20150105_04100, Oropetium_20150105_26949,
Oropetium_20150105_05733, Oropetium_20150105_17554, Oropetium_20150105_05494, Oropetium_20150105_01446, Oropetium_20150105_20083, Oropetium_20150105_01465, Oropetium_20150105_18550, Oropetium_20150105_04027, Oropetium_20150105_07616, Oropetium_20150105_15850, Oropetium_20150105_21551, Oropetium_20150105_02217, Oropetium_20150105_23934, Oropetium_20150105_28010, Oropetium_20150105_20224, Oropetium_20150105_25675, Oropetium_20150105_08993, Oropetium_20150105_09825, Oropetium_20150105_28251, Oropetium_20150105_06342, Oropetium_20150105_19663, Oropetium_20150105_04026, Oropetium_20150105_25559, Oropetium_20150105_27598, Oropetium_20150105_20605,
Oropetium_20150105_01013, Oropetium_20150105_25250, Oropetium_20150105_14900, Oropetium_20150105_21557, Oropetium_20150105_10902, Oropetium_20150105_08496, Oropetium_20150105_12534, Oropetium_20150105_06658, Oropetium_20150105_28075, Oropetium_20150105_22658, Oropetium_20150105_05140, Oropetium_20150105_10107, Oropetium_20150105_15611, Oropetium_20150105_26950, Oropetium_20150105_24142, Oropetium_20150105_07609, Oropetium_20150105_14205, Oropetium_20150105_00273, Oropetium_20150105_15793, Oropetium_20150105_19280, Oropetium_20150105_02149, Oropetium_20150105_17413, Oropetium_20150105_15480, Oropetium_20150105_25950, Oropetium_20150105_00977,
Oropetium_20150105_19352, Oropetium_20150105_15257
